RNA biosynthesis > RNA polymerase II-dependent transcription > transcription termination > R-loop removal > ribonuclease (RNH1)
Arabidopsis thaliana, MapMan bin assignment (PLAZA 5.0)

Identifier: 15.3.6.2.2
Parent bin: RNA biosynthesis > RNA polymerase II-dependent transcription > transcription termination > R-loop removal

Genes assigned to this bin (3):
- AT1G24090 (RNase H family protein)
- AT3G01410 (Polynucleotidyl transferase, ribonuclease H-like superfamily protein)
- AT5G51080 (RNase H family protein)
